Cysteine Metabolism in Pyrinomonas methylaliphatogenes type strain K22
Subsystem of EMBL GEMs Pyrinomonas methylaliphatogenes type strain K22, a genome-scale metabolic model of Pyrinomonas methylaliphatogenes type strain K22. It holds 12 reactions and 18 genes.
The model file names no subsystems; reactions are grouped by the subsystem or pathway that their identifiers have in BiGG, VMH, KEGG or MetaCyc, so a group may be only a fragment of its pathway.

1. Alanyl aminopeptidase (cys-gly), EC 3.4.13.18
   Cys-Gly + H2O → L-Cysteine + Glycine  (cytosol)
   Genes: WP_041976146.1 or WP_041976381.1 or WP_041976777.1 or WP_041978519.1 or WP_083437632.1

2. Cysteine synthase  Thiosulfate, EC 2.5.1.47, 2.5.1.49, 4.2.99.8
   O-Acetyl-L-serine + Reduced thioredoxin + Thiosulfate ⇌ Acetate + L-Cysteine + H+ + Sulfite + Oxidized thioredoxin  (cytosol)
   Genes: WP_041973302.1

3. Cysteine Desulfhydrase, EC 4.4.1.8
   L-Cysteine + H2O → Hydrogen sulfide + Ammonium + Pyruvate  (cytosol)
   Genes: WP_041973299.1 or WP_083437470.1

4. Cysteine synthase, EC 2.5.1.65
   O-Acetyl-L-serine + Hydrogen sulfide → Acetate + L-Cysteine + H+  (cytosol)
   Genes: WP_041973302.1 or WP_041977129.1

5. Cysteine synthase, EC 2.5.1.47, 2.5.1.65
   O-Acetyl-L-serine + Hydrogen sulfide → Acetate + L-Cysteine  (cytosol)
   Genes: WP_041973302.1

6. Sulfate adenyltransferase, EC 2.7.7.4
   ATP + GTP + H2O + Sulfate → Adenosine 5'-phosphosulfate + GDP + Phosphate + Diphosphate  (cytosol)
   Genes: WP_041977007.1

7. Adenylyl-sulfate kinase, EC 2.7.1.25
   Adenosine 5'-phosphosulfate + ATP → ADP + H+ + 3'-Phosphoadenylyl sulfate  (cytosol)
   Genes: WP_041975127.1 or WP_041975207.1

8. Phosphoadenylyl-sulfate reductase (thioredoxin), EC 1.8.4.8
   3'-Phosphoadenylyl sulfate + Reduced thioredoxin → 2 H+ + Adenosine 3',5'-bisphosphate + Sulfite + Oxidized thioredoxin  (cytosol)
   Genes: WP_041975977.1

9. 3',5'-bisphosphate nucleotidase, EC 3.1.3.7
   H2O + Adenosine 3',5'-bisphosphate → AMP + Phosphate  (cytosol)
   Genes: WP_060635712.1 or WP_083437525.1

10. Phosphoadenylyl-sulfate reductase (glutaredoxin), EC 1.8.4.8
   Glutaredoxin (reduced) + 3'-Phosphoadenylyl sulfate → Glutaredoxin (oxidized) + 2 H+ + Adenosine 3',5'-bisphosphate + Sulfite  (cytosol)
   Genes: WP_041974275.1

11. Serine O-acetyltransferase, EC 2.3.1.30
   Acetyl-CoA + L-Serine ⇌ O-Acetyl-L-serine + CoA  (cytosol)
   Genes: WP_041978559.1

12. O-acetyl-L-serine sulfhydrylase, EC 2.5.1.47
   O-Acetyl-L-serine + Thiosulfate → Acetate + S-Sulfo-L-cysteine  (cytosol)
   Genes: WP_041973302.1 or WP_041976025.1 or WP_041977129.1

Genes: WP_041975127.1, WP_041975207.1, WP_041973302.1, WP_041976146.1, WP_041976381.1, WP_041976777.1, WP_041978519.1, WP_083437632.1, WP_060635712.1, WP_083437525.1, WP_041973299.1, WP_083437470.1, WP_041977129.1, WP_041975977.1, WP_041974275.1, WP_041977007.1, WP_041978559.1, WP_041976025.1